Organism: Mus musculus
EC: 4.2.1.22
Copies in the complex: 4

Function
Hydro-lyase catalyzing the first step of the transsulfuration pathway, where the hydroxyl group of L-serine is displaced by L-homocysteine in a beta-replacement reaction to form L-cystathionine, the precursor of L-cysteine. This catabolic route allows the elimination of L-methionine and the toxic metabolite L-homocysteine (By similarity). Also involved in the production of hydrogen sulfide, a gasotransmitter with signaling and cytoprotective effects on neurons (By similarity).

Reactions catalysed
L-Serine + Selenohomocysteine => Selenocystathionine + Water
Homocysteine + L-Serine => Water + L-Cystathionine
L-Homoserine + L-Serine => L-Cystathionine + Water

Enzyme or complex: Cystathionine beta-synthase (Cbs, UniProt Q91WT9)